A KEGG organism pathway
Organism: Borrelia recurrentis (Prokaryotes > Bacteria > Spirochaetota > Borrelia)
Projected from a reference pathway through KEGG orthologs, so not all of it need apply to this organism.

Reactions
- L-Alanine <=> D-Alanine (R00401, EC 5.1.1.1). Catalysed by alanine racemase: alr (BRE_158).
- D-Alanine => D-Alanyl-D-alanine. ATP + 2 D-Alanine <=> ADP + Orthophosphate + D-Alanyl-D-alanine (R01150, EC 6.3.2.4). Catalysed by D-alanine-D-alanine ligase: ddlA (BRE_197).
- D-Glutamate => UDP-N-acetylmuramoyl-L-alanyl-D-glutamate. ATP + UDP-N-acetylmuramoyl-L-alanine + D-Glutamate <=> ADP + Orthophosphate + UDP-N-acetylmuramoyl-L-alanyl-D-glutamate (R02783, EC 6.3.2.9). Catalysed by UDP-N-acetylmuramoylalanine--D-glutamate ligase: murD (BRE_590).
- L-Glutamate <=> D-Glutamate (R00260, EC 5.1.1.3). Catalysed by glutamate racemase: murI (BRE_102).

Name of this pathway: D-Amino acid metabolism - Borrelia recurrentis
KEGG pathway bre00470
Class: Metabolism > Metabolism of other amino acids
